Organism: Vibrio cholerae. Proteins placed by automatic annotation (unreviewed entries).

Sub-pathway: AMP from IMP
Step 1 of 2: adenylosuccinate synthase (EC 6.3.4.4). Genes: purA (A0ZPL4)
  IMP + L-aspartate + GTP = N(6)-(1,2-dicarboxyethyl)-AMP + GDP + phosphate + 2 H(+) [RHEA:15753]

Pathway: AMP biosynthesis via de novo pathway (purine metabolism) in Vibrio cholerae.
